Organism: Danaus plexippus plexippus. Proteins placed by automatic annotation (unreviewed entries).

Sub-pathway: CTP from UDP
Step 2 of 2: CTP synthase (glutamine hydrolyzing) (EC 6.3.4.2). Genes: KGM_208992 (A0A212FE23)
  UTP + L-glutamine + ATP + H2O = CTP + L-glutamate + ADP + phosphate + 2 H(+) [RHEA:26426]

Pathway: CTP biosynthesis via de novo pathway (pyrimidine metabolism) in Danaus plexippus plexippus.
